488730.15 (emmamglass/ProbioticsAndWomensHealth): Glycine, serine and threonine metabolism
Organism: Burkholderia arboris
37 reactions and 90 genes.
The model file names no subsystems; reactions are grouped by the subsystem or pathway that their identifiers have in BiGG, VMH, KEGG or MetaCyc, so a group may be only a fragment of its pathway.
Identifiers like bcj:BCAL1852 are KEGG genes, often of other species, which seem to stand in for this genome's matching genes.

reaction | equation | compartment | EC | gene rule | PMID
rxn30983_c: L-O-Phosphoserine phosphohydrolase | phosphoserine + H2O => Phosphate + L-Serine | cytosol | 3.1.3.3 | bcj:BCAL1852 | -
rxn32961_c: L-Serine Ammonia-Lyase | L-Serine => NH3 + Pyruvate | cytosol | 4.2.1.13, 4.3.1.17, 4.3.1.19 | bcj:BCAL2019 or bpyr:ABD05_12020 or bcep:APZ15_04650 or bstl:BBJ41_25850 or bct:GEM_4188 or pbf:CFX0092_A0351 or bsem:WJ12_13690 | -
rxn33642_c: Serine--Pyruvate Aminotransferase | Pyruvate + L-Serine <=> L-Alanine + Hydroxypyruvate | cytosol | 2.6.1.51 | pgp:CUJ91_02895 or melm:C7H73_00375 or bur:Bcep18194_B3022 | -
rxn33134_c: Serine--Glyoxylate Aminotransferase | Glyoxalate + L-Serine <=> Hydroxypyruvate + Glycine | cytosol | 2.6.1.45 | pgp:CUJ91_02895 or melm:C7H73_00375 or bur:Bcep18194_B3022 | -
rxn35212_c: Glycine Transaminase | L-Glutamate + Glyoxalate <=> Glycine + 2-Oxoglutarate | cytosol | 2.6.1.4, 2.6.1.44 | pgp:CUJ91_02895 or melm:C7H73_00375 or bur:Bcep18194_B3022 | -
rxn04786_c: L-2,4-diaminobutyrate:2-oxoglutarate 4-aminotransferase | L-Aspartate4-semialdehyde + L-Glutamate <=> 2-Oxoglutarate + L-2,4-Diaminobutyrate | cytosol | 2.6.1.-, 2.6.1.76 | bam:Bamb_6480 | -
rxn07840_c: rxn07840 | Ectoine + O2 + 2-Oxoglutarate => 5-Hydroxyectoine + CO2 + Succinate | cytosol | 1.14.11.-, 1.14.11.55 | ppsl:BJP27_01520 or ati:AL072_26805 or kal:KALB_2186 | -
rxn20630_c: 3Php Transaminase | 2-Oxoglutarate + phosphoserine <=> L-Glutamate + 3-Phosphonooxypyruvate | cytosol | 2.6.1.52 | bsem:WJ12_04830 | -
rxn31801_c: Phosphoglycerate Dehydrogenase | 3-Phosphoglycerate + NAD <=> 3-Phosphonooxypyruvate + NADH + H+ | cytosol | 1.1.1.95 | rso:RSp0505 or bsem:WJ12_29665 or bxe:Bxe_B1744 or bcep:APZ15_03585 | -
rxn16642_c: N2-acetyl-L-2,4-diaminobutanoate amidohydrolase | (2S)-2-acetamido-4-aminobutanoate + H2O <=> L-2,4-Diaminobutyrate + Acetate | cytosol | 3.5.1.-, 3.5.1.125 | pve:UC34_18660 or daa:AKL17_0185 | -
rxn38130_c: 5,10-Methylenetetrahydrofolate:glycine hydroxymethyltransferase | L-Serine + Tetrahydrofolate <=> 5-10-Methylenetetrahydrofolate + H2O + Glycine | cytosol | 2.1.2.1 | rin:ACS15_0832 or bcon:NL30_23660 or roo:G5S37_21940 or bur:Bcep18194_A3895 or aji:C0Z10_10315 or bcj:BCAM2326 | -
rxn35211_c: Acetyl-Coa:Glycine C-Acetyltransferase | Acetyl-CoA + Glycine <=> L-2-Amino-acetoacetate + CoA | cytosol | 2.3.1.29 | bceo:I35_4010 | -
rxn33043_c: L-Threonine:NAD+ oxidoreductase | NAD + L-Threonine <=> NADH + H+ + L-2-Amino-acetoacetate | cytosol | 1.1.1.103 | bcj:BCAM0011 | -
rxn30384_c: Glycine-Cleavage Complex (Lipoylprotein), Mitochondrial | Glycine + H+ + Lipoylprotein <=> S-Aminomethyldihydrolipoylprotein + CO2 | cytosol | 1.4.4.2 | bcep:APZ15_04660 | -
rxn06600_c: S-Aminomethyldihydrolipoylprotein:(6S)-Tetrahydrofolate Aminomethyltransferase (Ammonia-Forming) | Tetrahydrofolate + S-Aminomethyldihydrolipoylprotein <=> NH3 + 5-10-Methylenetetrahydrofolate + Dihydrolipolprotein | cytosol | 2.1.2.10 | mym:A176_000558 or bsem:WJ12_00755 | -
rxn30386_c: dihydrolipoylprotein:NAD+ oxidoreductase | Dihydrolipolprotein + NAD <=> Lipoylprotein + NADH + H+ | cytosol | 1.8.1.4 | dfg:B0537_02455 or pgm:PGRAT_22890 or bsem:WJ12_06080 or bcon:NL30_12100 or srat:FY406_03490 or bstl:BBJ41_04560 | -
rxn38981_c: Rxn0-5234.M.Chlamyexp.L-Allo-Threonine | L-Allothreonine <=> Glycine + Acetaldehyde | cytosol | 4.1.2.48, 4.1.2.49, 4.1.2.5 | bcm:Bcenmc03_4794 | -
rxn35214_c: Threonine Aldolase | L-Threonine <=> Glycine + Acetaldehyde | cytosol | 4.1.2.5 | bcm:Bcenmc03_4794 | -
rxn38885_c: D-Glycerate Dehydrogenase | NADP + Glycerate <=> NADPH + H+ + Hydroxypyruvate | cytosol | 1.1.1.79, 1.1.1.81 | azm:DM194_26345 or bct:GEM_2415 or bcn:Bcen_6348 or bsem:WJ12_14845 or pgz:C2E15_18210 | -
rxn27943_c: D-Glycerate Dehydrogenase | NAD + Glycerate <=> NADH + H+ + Hydroxypyruvate | cytosol | 1.1.1.26, 1.1.1.29, 1.1.1.81 | azm:DM194_26345 or bct:GEM_2415 or bcn:Bcen_6348 or bpyr:ABD05_14380 or bsem:WJ12_14845 or pgz:C2E15_18210 | -
rxn33994_c: Tryptophan Synthase | L-Serine + Indoleglycerol phosphate <=> H2O + L-Tryptophan + Glyceraldehyde3-phosphate | cytosol | 4.2.1.20 | bcj:BCAM0991 or bcj:BCAM0993 | -
rxn06044_c: Cdp-Diacylglycerol:L-Serine 3-Phosphatidyltransferase | L-Serine + CDP-diacylglycerol <=> CMP + H+ + ps_BS | cytosol | 2.7.8.8 | bdf:WI26_10955 | -
rxn33386_c: Aminoacetone:Oxygen Oxidoreductase(Deaminating) | Aminoacetone + H2O + O2 => 2-Oxopropanal + NH3 + H2O2 | cytosol | 1.4.3.21, 1.4.3.4 | sxi:SXIM_49010 or bcep:APZ15_24970 or bcep:APZ15_25025 or smaz:LH19_21290 | -
rxn27724_c: Aspartate Kinase | ATP + L-Aspartate <=> 4-Phospho-L-aspartate + ADP | cytosol | 2.7.2.4 | bsem:WJ12_10465 | -
rxn33374_c: Aspartate-Semialdehyde Dehydrogenase | NADPH + H+ + 4-Phospho-L-aspartate <=> NADP + Phosphate + L-Aspartate4-semialdehyde | cytosol | 1.2.1.11 | bsem:WJ12_25210 or kci:CKCE_0405 | -
rxn27933_c: Homoserine Dehydrogenase | NAD + L-Homoserine <=> NADH + H+ + L-Aspartate4-semialdehyde | cytosol | 1.1.1.3 | bcj:BCAL1926 | -
rxn27932_c: Homoserine Dehydrogenase | NADP + L-Homoserine <=> NADPH + H+ + L-Aspartate4-semialdehyde | cytosol | 1.1.1.3 | bcj:BCAL1926 | -
rxn32727_c: D-Serine Ammonia-Lyase | D-Serine => NH3 + Pyruvate | cytosol | 4.3.1.18 | cdn:BN940_01716 or bmec:WJ16_14060 or bsem:WJ12_28230 or amon:H9L24_11805 | -
rxn38153_c: ATP:L-homoserine O-phosphotransferase | L-Homoserine + ATP => O-Phospho-L-homoserine + ADP + H+ | cytosol | 2.7.1.39 | this:HZT40_22850 or bgx:ESN35_08535 or bsem:WJ12_24460 or mik:FOE78_09915 or dga:DEGR_20840 | -
rxn31088_c: O-Phospho-L-homoserine phospho-lyase (adding water) | H2O + O-Phospho-L-homoserine => Phosphate + L-Threonine | cytosol | 4.2.3.1, 4.2.99.2 | bcj:BCAL1925 or cff:CFF8240_1082 | -
rxn30143_c: L-serine dehydratase | L-Threonine => 2-Oxobutyrate + NH3 | cytosol | 4.3.1.19 | bcj:BCAL2019 or bpyr:ABD05_12020 or bct:GEM_4188 or pbf:CFX0092_A0351 or bsem:WJ12_13690 | -
rxn01142_c: Creatine amidinohydrolase | Creatine + H2O => Urea + Sarcosine | cytosol | 3.5.3.3 | djj:COP05_06865 or roa:Pd630_LPD05992 | -
rxn31075_c: SARCOX-RXN | Sarcosine + H2O + O2 => H2O2 + Glycine + Formaldehyde | cytosol | 1.5.3.1 | tce:A3L02_04425 or bdf:WI26_24720 or sti:Sthe_2218 or bsem:WJ12_31875 or bcj:BCAM2389 or kbs:EPA93_32195 or bur:Bcep18194_B0486 or bcep:APZ15_21165 | -
rxn32749_c: choline,reduced-ferredoxin:oxygen oxidoreductase | O2 + 2 H+ + Choline + 2 Reducedferredoxin <=> 2 H2O + Betaine aldehyde + 2 Oxidizedferredoxin | cytosol | 1.14.15.7 | tom:BWR18_05830 or ssal:SPISAL_05370 or spht:K426_02470 or bsem:WJ12_24745 | -
rxn27728_c: Betaine-Aldehyde Dehydrogenase | Betaine aldehyde + H2O + NAD <=> BET + NADH + 2 H+ | cytosol | 1.2.1.8 | azc:AZC_1184 or bur:Bcep18194_C6720 or sno:Snov_3030 or bur:Bcep18194_B0554 or bcep:APZ15_26740 or bsem:WJ12_29345 | -
rxn33145_c: P-Cumic Alcohol:Nadp+ Oxidoreductase | H2O + NADP + Betaine aldehyde <=> NADPH + 2 H+ + BET | cytosol | 1.2.1.8 | azc:AZC_1184 or bur:Bcep18194_C6720 or sno:Snov_3030 or bur:Bcep18194_B0554 or bcep:APZ15_26740 or bsem:WJ12_29345 | -
rxn16641_c: R09800 | H2O + Ectoine <=> (2S)-2-acetamido-4-aminobutanoate | cytosol | 3.5.4.44 | bco:Bcell_3360 or rel:REMIM1_PC00148 | -

Genes: bcj:BCAL2019, bpyr:ABD05_12020, bct:GEM_4188, pbf:CFX0092_A0351, bsem:WJ12_13690, bcep:APZ15_04650, bstl:BBJ41_25850, pgp:CUJ91_02895, melm:C7H73_00375, bur:Bcep18194_B3022, rin:ACS15_0832, bcon:NL30_23660, roo:G5S37_21940, bur:Bcep18194_A3895, aji:C0Z10_10315, bcj:BCAM2326, bcj:BCAL1852, sxi:SXIM_49010, bcep:APZ15_24970, bcep:APZ15_25025, smaz:LH19_21290, tce:A3L02_04425, bdf:WI26_24720, sti:Sthe_2218, bsem:WJ12_31875, bcj:BCAM2389, kbs:EPA93_32195, bur:Bcep18194_B0486, bcep:APZ15_21165, rso:RSp0505, bsem:WJ12_29665, bxe:Bxe_B1744, bcep:APZ15_03585, pve:UC34_18660, daa:AKL17_0185, bam:Bamb_6480, dfg:B0537_02455, pgm:PGRAT_22890, bsem:WJ12_06080, bcon:NL30_12100, srat:FY406_03490, bstl:BBJ41_04560, bceo:I35_4010, bsem:WJ12_10465, bcep:APZ15_04660, cdn:BN940_01716, bmec:WJ16_14060, bsem:WJ12_28230, amon:H9L24_11805, ppsl:BJP27_01520, ati:AL072_26805, kal:KALB_2186, mym:A176_000558, bsem:WJ12_00755, this:HZT40_22850, bgx:ESN35_08535, bsem:WJ12_24460, mik:FOE78_09915, dga:DEGR_20840, azc:AZC_1184, bur:Bcep18194_C6720, sno:Snov_3030, bur:Bcep18194_B0554, bcep:APZ15_26740, bsem:WJ12_29345, azm:DM194_26345, bct:GEM_2415, bcn:Bcen_6348, bsem:WJ12_14845, pgz:C2E15_18210, bpyr:ABD05_14380, bcj:BCAL1926, bsem:WJ12_25210, kci:CKCE_0405, djj:COP05_06865, roa:Pd630_LPD05992, bcj:BCAM0011, tom:BWR18_05830, ssal:SPISAL_05370, spht:K426_02470, bsem:WJ12_24745, bcj:BCAL1925, cff:CFF8240_1082, bsem:WJ12_04830, bco:Bcell_3360, rel:REMIM1_PC00148, bcj:BCAM0991, bcj:BCAM0993, bdf:WI26_10955, bcm:Bcenmc03_4794